# Chlorocyclohexane and chlorobenzene degradation - Limnobacter thiooxidans
KEGG pathway lto00361
Organism: Limnobacter thiooxidans (Prokaryotes > Bacteria > Betaproteobacteria > Limnobacter)
Projected from a reference pathway through KEGG orthologs, so not all of it need apply to this organism.
Class: Metabolism > Xenobiotics biodegradation and metabolism

[Reactions]
2,5-Dichloro-carboxymethylenebut-2-en-4-olide => 2,5-Dichloro-4-oxohex-2-enedioate. 2,5-Dichloro-carboxymethylenebut-2-en-4-olide + H2O <=> 2,5-Dichloro-4-oxohex-2-enedioate (R06835, EC 3.1.1.45). Catalysed by carboxymethylenebutenolidase: RGQ30_08710, RGQ30_17010, RGQ30_20560.
cis-2-Chloro-4-carboxymethylenebut-2-en-1,4-olide => 2-Chloromaleylacetate. cis-2-Chloro-4-carboxymethylenebut-2-en-1,4-olide + H2O <=> 2-Chloromaleylacetate (R05511, EC 3.1.1.45). Catalysed by carboxymethylenebutenolidase: RGQ30_08710, RGQ30_17010, RGQ30_20560.
trans-4-Carboxymethylenebut-2-en-4-olide => 2-Maleylacetate. trans-4-Carboxymethylenebut-2-en-4-olide + H2O <=> 2-Maleylacetate (R06838, EC 3.1.1.45). Catalysed by carboxymethylenebutenolidase: RGQ30_08710, RGQ30_17010, RGQ30_20560.
cis-4-Carboxymethylenebut-2-en-4-olide => 2-Maleylacetate. cis-4-Carboxymethylenebut-2-en-4-olide + H2O <=> 2-Maleylacetate (R03893, EC 3.1.1.45). Catalysed by carboxymethylenebutenolidase: RGQ30_08710, RGQ30_17010, RGQ30_20560.
Protoanemonin => cis-Acetylacrylate. Protoanemonin + H2O <=> cis-Acetylacrylate (R05510, EC 3.1.1.45). Catalysed by carboxymethylenebutenolidase: RGQ30_08710, RGQ30_17010, RGQ30_20560.
2,3,5-Trichlorodienelactone => 2,3,5-Trichloromaleylacetate. 2,3,5-Trichlorodienelactone + H2O <=> 2,3,5-Trichloromaleylacetate (R09136, EC 3.1.1.45). Catalysed by carboxymethylenebutenolidase: RGQ30_08710, RGQ30_17010, RGQ30_20560.
